EMBL GEMs Loktanella hongkongensis DSM 17492: Pyruvate metabolism
Organism: Loktanella hongkongensis DSM 17492
7 reactions and 5 genes.
The model file names no subsystems; reactions are grouped by the subsystem or pathway that their identifiers have in BiGG, VMH, KEGG or MetaCyc, so a group may be only a fragment of its pathway.

1. Acetyl-CoA synthetase (ACS), EC 6.2.1.1
   Acetate + ATP + Coenzyme A => Acetyl-CoA + AMP + Diphosphate  (cytosol)
   Genes: WP_017927465.1

2. Acetaldehyde dehydrogenase (acetylating) (ACALD), EC 1.2.1.10
   Acetaldehyde + Coenzyme A + Nicotinamide adenine dinucleotide <=> Acetyl-CoA + H+ + Nicotinamide adenine dinucleotide - reduced  (cytosol)
   Genes: WP_017928081.1

3. Alcohol dehydrogenase (ethanol) (ALCD2x), EC 1.1.1.71
   Ethanol + Nicotinamide adenine dinucleotide <=> Acetaldehyde + H+ + Nicotinamide adenine dinucleotide - reduced  (cytosol)
   Genes: WP_017927925.1 or WP_017928081.1

4. Aldose reductase (acetol) (ALR3)
   Acetol + H+ + Nicotinamide adenine dinucleotide phosphate - reduced => (S)-Propane-1,2-diol + Nicotinamide adenine dinucleotide phosphate  (cytosol)
   Genes: WP_017928081.1

5. D-Lactaldehyde NAD+ oxidoreductase (glutathione-formylating) (LALDO)
   Reduced glutathione + D-Lactaldehyde + Nicotinamide adenine dinucleotide <=> H+ + (R)-S-Lactoylglutathione + Nicotinamide adenine dinucleotide - reduced  (cytosol)
   Genes: WP_017927925.1

6. D-lactate dehydrogenase (LDH_D), EC 1.1.1.28
   D-Lactate + Nicotinamide adenine dinucleotide <=> H+ + Nicotinamide adenine dinucleotide - reduced + Pyruvate  (cytosol)
   Genes: WP_017929139.1

7. Oxaloacetate decarboxylase (OAADC), EC 4.1.1.3
   H+ + Oxaloacetate => CO2 + Pyruvate  (cytosol)
   Genes: WP_017929429.1